Protein biosynthesis > ribosome biogenesis > large ribosomal subunit (LSU) > LSU proteome > component RPL32
Erigeron canadensis, MapMan bin assignment (PLAZA 5.0)

Identifier: 17.1.2.1.33
Parent bin: Protein biosynthesis > ribosome biogenesis > large ribosomal subunit (LSU) > LSU proteome

Genes assigned to this bin (3):
- ECA236G1675
- ECA240G1406
- ECA247G0027
